Predicted complex ARHGAP8-PRR5-ARHGAP8-SH3GL1-SH3GL2 and others
Organism: Homo sapiens
Complex Portal accession: CPX-20644

Components:
1. PRR5-ARHGAP8 (UniProt B1AHC3)
2. ARHGAP8 (Rho GTPase-activating protein 8, UniProt P85298)
3. SH3GL1 (Endophilin-A2, UniProt Q99961)
4. SH3GL2 (Endophilin-A1, UniProt Q99962)
5. SH3GL3 (Endophilin-A3, UniProt Q99963)

hu.MAP: huMAP3_03067.1
Evidence: machine learning method evidence used in automatic assertion (ECO:0008004)